Wybutosine-tRNA(Phe) biosynthesis in Moelleriella libera RCEF 2490

Class: tRNA modification. Proteins placed by automatic annotation (unreviewed entries).

Member: tRNA 4-demethylwyosine synthase (AdoMet-dependent) (EC 4.1.3.44). Genes: AAL_07127 (A0A167XTC1)
  N(1)-methylguanosine(37) in tRNA(Phe) + pyruvate + S-adenosyl-L-methionine = 4-demethylwyosine(37) in tRNA(Phe) + 5'-deoxyadenosine + L-methionine + CO2 + H2O [RHEA:36347]
Member: tRNA(Phe) [7-(3-amino-3-carboxypropyl)wyosine(37)-O]-methyltransferase (EC 2.1.1.290); tRNA(Phe) {7-[3-amino-3-(methoxycarbonyl)propyl]wyosine(37)-N}-methoxycarbonyltransferase (EC 2.3.1.231). Genes: AAL_04989 (A0A168B6T3)
  7-[(3S)-3-amino-3-carboxypropyl]wyosine(37) in tRNA(Phe) + S-adenosyl-L-methionine = 7-[(3S)-(3-amino-3-methoxycarbonyl)propyl]wyosine(37) in tRNA(Phe) + S-adenosyl-L-homocysteine [RHEA:36903]
  7-[(3S)-(3-amino-3-methoxycarbonyl)propyl]wyosine(37) in tRNA(Phe) + S-adenosyl-L-methionine + CO2 = wybutosine(37) in tRNA(Phe) + S-adenosyl-L-homocysteine + 2 H(+) [RHEA:37119]
Other members. Genes: AAL_06756 (A0A166NPT6)
